Quorum sensing - Pseudomonas azerbaijanorientalis
KEGG pathway paze02024
Organism: Pseudomonas azerbaijanorientalis (Prokaryotes > Bacteria > other Gammaproteobacteria > Pseudomonas)
Derived from the reference map by orthology, which does not show that the pathway is active here.
Class: Cellular Processes > Cellular community - prokaryotes

Interactions and regulation (reference wiring, genes placed by orthology):
  KSS91_08425 [qseC]/KSS91_15135 [qseC] activates KSS91_08420 [qseB]/KSS91_15140 [qseB] and KSS91_07910 [kdpE] by phosphorylation.
  crp/KSS91_01565 [crp]/KSS91_21640 [crp] induces expression of zur.

Genes:
  hfq (KSS91_03130): RNA chaperone Hfq [K03666]
  trpE (KSS91_26165): anthranilate synthase component I [K01657; EC 4.1.3.27]
  KSS91_26155: aminodeoxychorismate/anthranilate synthase component II [K01658; EC 4.1.3.27]
  KSS91_08005: 3-deoxy-7-phosphoheptulonate synthase [K01626; EC 2.5.1.54]
  KSS91_08100: 3-deoxy-7-phosphoheptulonate synthase class II [K01626; EC 2.5.1.54]
  KSS91_13015: 3-deoxy-7-phosphoheptulonate synthase [K01626; EC 2.5.1.54]
  KSS91_08425: sensor histidine kinase N-terminal domain-containing protein [K07645; EC 2.7.13.3]
  KSS91_15135: sensor histidine kinase N-terminal domain-containing protein [K07645; EC 2.7.13.3]
  KSS91_08420: response regulator [K07666]
  KSS91_15140: response regulator [K07666]
  KSS91_07910: response regulator [K07667]
  KSS91_05215: ABC transporter substrate-binding protein [K02055]
  KSS91_06040: ABC transporter substrate-binding protein [K02055]
  KSS91_10810: ABC transporter substrate-binding protein [K02055]
  KSS91_15480: ABC transporter substrate-binding protein [K02055]
  KSS91_17440: ABC transporter substrate-binding protein [K02055]
  KSS91_20235: extracellular solute-binding protein [K02055]
  KSS91_23275: extracellular solute-binding protein [K02055]
  KSS91_26195: ABC transporter substrate-binding protein [K02055]
  KSS91_05205: ABC transporter permease [K02053]
  KSS91_06025: ABC transporter permease [K02053]
  KSS91_10800: ABC transporter permease [K02053]
  KSS91_20250: ABC transporter permease [K02053]
  KSS91_23265: ABC transporter permease [K02053]
  KSS91_26185: ABC transporter permease [K02053]
  KSS91_05210: ABC transporter permease [K02054]
  KSS91_06030: ABC transporter permease [K02054]
  KSS91_10805: ABC transporter permease [K02054]
  KSS91_20245: ABC transporter permease subunit [K02054]
  KSS91_23270: ABC transporter permease [K02054]
  KSS91_26190: ABC transporter permease [K02054]
  KSS91_05220: ABC transporter ATP-binding protein [K02052]
  KSS91_06035: ABC transporter ATP-binding protein [K02052]
  KSS91_10795: ABC transporter ATP-binding protein [K02052]
  KSS91_20255: ABC transporter ATP-binding protein [K02052]
  KSS91_23260: ABC transporter ATP-binding protein [K02052]
  KSS91_26200: ABC transporter ATP-binding protein [K02052]
  KSS91_03280: ABC transporter substrate-binding protein [K01999]
  KSS91_06815: branched-chain amino acid ABC transporter substrate-binding protein [K01999]
  KSS91_15405: ABC transporter substrate-binding protein [K01999]
  KSS91_03285: branched-chain amino acid ABC transporter permease [K01997]
  livH (KSS91_06810): high-affinity branched-chain amino acid ABC transporter permease LivH [K01997]
  KSS91_15390: branched-chain amino acid ABC transporter permease [K01997]
  livM (KSS91_03290): high-affinity branched-chain amino acid ABC transporter permease LivM [K01998]
  KSS91_06805: high-affinity branched-chain amino acid ABC transporter permease LivM [K01998]
  KSS91_15385: branched-chain amino acid ABC transporter permease [K01998]
  KSS91_03295: ATP-binding cassette domain-containing protein [K01995]
  livG (KSS91_06800): high-affinity branched-chain amino acid ABC transporter ATP-binding protein LivG [K01995]
  KSS91_15400: ABC transporter ATP-binding protein [K01995]
  KSS91_03300: ABC transporter ATP-binding protein [K01996]
  KSS91_06795: ABC transporter ATP-binding protein [K01996]
  KSS91_15395: ABC transporter ATP-binding protein [K01996]
  KSS91_22040: AMP-binding protein [K01897; EC 6.2.1.3]
  fadD1 (KSS91_22720): long-chain-fatty-acid--CoA ligase FadD1 [K01897; EC 6.2.1.3]
  fadD2 (KSS91_22725): long-chain-fatty-acid--CoA ligase FadD2 [K01897; EC 6.2.1.3]
  KSS91_01565: Crp/Fnr family transcriptional regulator [K10914]
  KSS91_21640: cyclic nucleotide-binding domain-containing protein [K10914]
  crp (KSS91_26135): cAMP-activated global transcriptional regulator CRP [K10914]
  zur (KSS91_01025): zinc uptake transcriptional repressor Zur [K09823]
  ribA (KSS91_25630): GTP cyclohydrolase II [K01497; EC 3.5.4.25]
  ribD (KSS91_25670): bifunctional diaminohydroxyphosphoribosylaminopyrimidine deaminase/5-amino-6-(5-phosphoribosylamino)uracil reductase RibD [K11752; EC 3.5.4.26, 1.1.1.193]
  emhC (KSS91_06930): efflux RND transporter outer membrane subunit EmhC [K18139]
  KSS91_15740: efflux transporter outer membrane subunit [K18139]
  KSS91_18700: efflux transporter outer membrane subunit [K18139]
  KSS91_19805: efflux transporter outer membrane subunit [K18139]
  KSS91_23945: efflux transporter outer membrane subunit [K18139]
  yidC (KSS91_00680): membrane protein insertase YidC [K03217]
  secE (KSS91_26005): preprotein translocase subunit SecE [K03073]
  secG (KSS91_04340): preprotein translocase subunit SecG [K03075]
  secY (KSS91_25840): preprotein translocase subunit SecY [K03076]
  yajC (KSS91_05450): preprotein translocase subunit YajC [K03210]
  secA (KSS91_23095): preprotein translocase subunit SecA [K03070; EC 7.4.2.8]
  ftsY (KSS91_27225): signal recognition particle-docking protein FtsY [K03110]
  secB (KSS91_02200): protein-export chaperone SecB [K03071]
  ffh (KSS91_23675): signal recognition particle protein [K03106; EC 3.6.5.4]
